Peroxisome - Streptomyces hawaiiensis
KEGG pathway shaw04146
Organism: Streptomyces hawaiiensis (Prokaryotes > Bacteria > Actinomycetota > Streptomyces)
Genes are placed on KEGG's reference pathway by orthology. The organism may not use every step.
Only part of this genome's gene assignments is listed here.
Class: Cellular Processes > Transport and catabolism

## Genes
- CEB94_15235: hydroxymethylglutaryl-CoA lyase [K01640; EC 4.1.3.4]
- CEB94_02630: long-chain fatty acid--CoA ligase [K01897; EC 6.2.1.3]
- CEB94_03230: acyl-CoA synthetase [K01897; EC 6.2.1.3]
- CEB94_08895: acyl-CoA synthetase [K01897; EC 6.2.1.3]
- CEB94_11545: long-chain fatty acid--CoA ligase [K01897; EC 6.2.1.3]
- CEB94_13805: long-chain fatty acid--CoA ligase [K01897; EC 6.2.1.3]
- CEB94_23780: long-chain fatty acid--CoA ligase [K01897; EC 6.2.1.3]
- CEB94_34610: long-chain fatty acid--CoA ligase [K01897; EC 6.2.1.3]
- CEB94_27135: NADH pyrophosphatase [K03426; EC 3.6.1.22]
- katE (CEB94_34375): catalase HPII [K03781; EC 1.11.1.6]
